# Protein biosynthesis > organelle machinery > mitochondrial ribosome > mitochondrial ribosome-associated proteins > regulatory protein (PNM1)

Organism: Zoysia japonica ssp. nagirizaki
Source: MapMan bin assignment (PLAZA 5.0)

Genes assigned to this bin (2):
- Zjn_sc00001.1.g04300.1.sm.mkhc
- Zjn_sc00044.1.g01240.1.cf.mkhc

Identifier: 17.7.1.3.1
Parent bin: Protein biosynthesis > organelle machinery > mitochondrial ribosome > mitochondrial ribosome-associated proteins
